Organism: Pseudoalteromonas peptidolytica F12-50-A1. Proteins placed by automatic annotation (unreviewed entries).

Sub-pathway: acetyl-CoA from acetate
Step 1 of 2: acetate kinase (EC 2.7.2.1). Genes: ackA (PPEP_a1045, A0A8I0MVQ7)
  acetate + ATP = acetyl phosphate + ADP [RHEA:11352]
Step 2 of 2: phosphate acetyltransferase (EC 2.3.1.8). Genes: pta (PPEP_a1044, A0A8I0MV89)
  acetyl-CoA + phosphate = acetyl phosphate + CoA [RHEA:19521]

Pathway: acetyl-CoA biosynthesis (metabolic intermediate biosynthesis) in Pseudoalteromonas peptidolytica F12-50-A1.
